EMBL GEMs Corallococcus coralloides DSM 2259: Butanoate metabolism
Organism: Corallococcus coralloides DSM 2259
4 reactions and 5 genes.
The model file names no subsystems; reactions are grouped by the subsystem or pathway that their identifiers have in BiGG, VMH, KEGG or MetaCyc, so a group may be only a fragment of its pathway.

1. R R  butanediol dehydrogenase, EC 1.1.1.4
   NAD+ + R R 2 3 Butanediol ⇌ H+ + NADH + R Acetoin  (cytosol)
   Genes: WP_014392909.1

2. Acetoin dehydrogenase, EC 1.1.1.303
   NAD+ + R Acetoin → H+ + NADH + Diacetyl  (cytosol)
   Genes: WP_014394741.1

3. Acetoin dehydrogenase
   NADP+ + R Acetoin → H+ + NADPH + Diacetyl  (cytosol)
   Genes: WP_014394741.1

4. HCO3 equilibration reaction, EC 4.2.1.1
   CO2 + H2O ⇌ H+ + Bicarbonate  (cytosol)
   Genes: WP_014394950.1 or WP_014394951.1 or WP_014396404.1 (can also be spontaneous)